Organism: Brassica napus
Source: MapMan bin assignment (PLAZA 5.0)

Genes assigned to this bin (3):
- C01p05890
- C01p06080
- A01p05480

MapMan bin: Phytohormone action > strigolactone > biosynthesis > carotenoid cleavage dioxygenase (CCD8)
Identifier: 11.9.1.3
Parent bin: Phytohormone action > strigolactone > biosynthesis
